Organism: Digitaria exilis
Source: MapMan bin assignment (PLAZA 5.0)

Genes assigned to this bin (2):
- Dexi7A01G0020940
- Dexi7B01G0021620

MapMan bin: Lipid metabolism > lipid degradation > glycerol metabolism > glycerol kinase
Identifier: 5.7.4.2
Parent bin: Lipid metabolism > lipid degradation > glycerol metabolism
